One subsystem of EMBL GEMs Nitrosococcus halophilus Nc 4, a genome-scale metabolic model of Nitrosococcus halophilus Nc 4: 37 reactions and 27 genes.
The model file names no subsystems; reactions are grouped by the subsystem or pathway that their identifiers have in BiGG, VMH, KEGG or MetaCyc, so a group may be only a fragment of its pathway.

reaction | equation | compartment | EC | gene rule | PMID
Calcium / sodium antiporter (1:1) | Calcium [cytosol] + Sodium [periplasm] <-> Sodium [cytosol] + Calcium [periplasm] | several | - | WP_013032723.1 or WP_013033644.1 | -
Chloride transport out via proton antiport (2:1) (periplasm) | H+ [cytosol] + 2 Chloride [periplasm] -> 2 Chloride [cytosol] + H+ [periplasm] | several | - | - | -
Cuprous Oxidase (Cu+1) | 4 Cu+ + 4 H+ + O2 -> 4 Cu2+ + 2 H2O | periplasm | 1.16.3 | WP_013031520.1 | -
Copper transport in via permease (no H+) | Cu2+ [periplasm] -> Cu2+ [cytosol] | several | - | WP_013031513.1 | -
Fe-enterobactin transport via ABC system (periplasm) | ATP [cytosol] + H2O [cytosol] + Fe-enterobactin [periplasm] -> ADP [cytosol] + Fe-enterobactin [cytosol] + H+ [cytosol] + Phosphate [cytosol] | several | 3.6.3.34 | - | -
Enterochelin Esterase (Fe containing) | Fe-enterobactin + 3 H2O -> 3 2,3-dihydroxybenzoylserine + Fe3+ + 3 H+ | cytosol | - | - | -
Fe-enterobactin reduction (Fe(III)-unloading) | 2 Fe-enterobactin + Reduced FMN -> 2 Enterochelin + 2 Fe2+ + FMN + 2 H+ | cytosol | - | - | -
Iron (Fe+2) transport out via proton antiport (periplasm) | Fe2+ [cytosol] + H+ [periplasm] -> H+ [cytosol] + Fe2+ [periplasm] | several | - | WP_086009273.1 | -
Iron (II) transport via ABC system (periplasm) | ATP [cytosol] + H2O [cytosol] + Fe2+ [periplasm] -> ADP [cytosol] + Fe2+ [cytosol] + H+ [cytosol] + Phosphate [cytosol] | several | - | WP_013034596.1 | -
Iron (+2) transport in via permease (no H+) | Fe2+ [periplasm] -> Fe2+ [cytosol] | several | - | WP_013031513.1 | -
Ferroxidase | 4 Fe2+ + 4 H+ + O2 -> 4 Fe3+ + 2 H2O | periplasm | 1.16.3.1 | WP_013031520.1 | -
Enterochelin transport (secretion periplasm) | Enterochelin [periplasm] + H+ [periplasm] -> H+ [cytosol] + Enterochelin [extracellular space] | several | - | WP_041355923.1 | -
Magnesium (Mg+2) ABC transporter (ubtake, periplasm) | ATP [cytosol] + H2O [cytosol] + Magnesium [periplasm] -> ADP [cytosol] + H+ [cytosol] + Magnesium [cytosol] + Phosphate [cytosol] | several | 3.6.3.2 | WP_013032439.1 or WP_013033773.1 | -
Molybdate transport via ABC system (periplasm) | ATP [cytosol] + H2O [cytosol] + Molybdate [periplasm] -> ADP [cytosol] + H+ [cytosol] + Molybdate [cytosol] + Phosphate [cytosol] | several | 3.6.3.29 | - | -
Sodium proton antiporter (H:NA is 2) (periplasm) | Sodium [cytosol] + 2 H+ [periplasm] -> 2 H+ [cytosol] + Sodium [periplasm] | several | - | WP_013032927.1 or WP_013033740.1 | -
Sodium transport out via proton antiport (cytoplasm to periplasm) | Sodium [cytosol] + H+ [periplasm] -> H+ [cytosol] + Sodium [periplasm] | several | - | WP_013032922.1 or WP_013034359.1 or WP_013034650.1 | -
Ammonia reversible transport (periplasm) | Ammonium [periplasm] <-> Ammonium [cytosol] | several | - | none (spontaneous) | -
Nitrate transport in via nitrite antiport (periplasm) | Nitrite [cytosol] + Nitrate [periplasm] -> Nitrate [cytosol] + Nitrite [periplasm] | several | - | - | -
O2 transport via diffusion (periplasm) | O2 [periplasm] <-> O2 [cytosol] | several | - | none (spontaneous) | -
Phosphate transport via ABC system (uptake, periplasm) | ATP [cytosol] + H2O [cytosol] + Phosphate [periplasm] -> ADP [cytosol] + H+ [cytosol] + 2 Phosphate [cytosol] | several | 3.6.3.27 | WP_013033239.1 and WP_013033240.1 and WP_013033241.1 and WP_013033242.1 | -
Salmochelin S4 Fe III transport via ABC system periplasm | ATP [cytosol] + H2O [cytosol] + Salmochelin-S4-Fe-III [periplasm] -> ADP [cytosol] + H+ [cytosol] + Phosphate [cytosol] + Salmochelin-S4-Fe-III [cytosol] | several | - | - | -
Salmochelin S4 Fe III reduction Fe III unloading | Reduced FMN + 2 Salmochelin-S4-Fe-III -> 2 Fe2+ + FMN + 2 H+ + 2 Salmochelin-S4 | cytosol | - | - | -
Salmochelin S4 transport secretion periplasm | H+ [periplasm] + Salmochelin-S4 [periplasm] -> H+ [cytosol] + Salmochelin-S4 [extracellular space] | several | - | - | -
Sulfate transport in via proton symport (periplasm to cytoplasm) | H+ [periplasm] + Sulfate [periplasm] -> H+ [cytosol] + Sulfate [cytosol] | several | - | - | -
Cadmium (Cd+2) transport out via proton antiport (periplasm) | Cadmium [cytosol] + H+ [periplasm] -> H+ [cytosol] + Cadmium [periplasm] | several | - | WP_013034639.1 or WP_086009273.1 | -
Cadmium (+2) transport in via permease (no H+) | Cadmium [periplasm] -> Cadmium [cytosol] | several | - | WP_013031513.1 | -
Cobalt (Co+2) transport out via proton antiport (periplasm) | Co2+ [cytosol] + H+ [periplasm] -> H+ [cytosol] + Co2+ [periplasm] | several | - | WP_013034639.1 or WP_086009273.1 | -
Cobalt transport in via permease (no H+) | Co2+ [periplasm] -> Co2+ [cytosol] | several | - | WP_013031513.1 | -
Potassium transport in via proton symport (periplasm) | H+ [periplasm] + Potassium [periplasm] -> H+ [cytosol] + Potassium [cytosol] | several | - | WP_013034686.1 or (WP_013034686.1 and WP_013034757.1) | -
Potassium transport out via proton antiport (periplasm) | Potassium [cytosol] + H+ [periplasm] -> H+ [cytosol] + Potassium [periplasm] | several | - | WP_013031159.1 or WP_013031161.1 or WP_013034461.1 | -
Manganese (Mn+2) transport out via proton antiport (periplasm) | Mn2+ [cytosol] + H+ [periplasm] -> H+ [cytosol] + Mn2+ [periplasm] | several | - | WP_013034639.1 or WP_086009273.1 | -
Manganese transport in via permease (no H+) | Mn2+ [periplasm] -> Mn2+ [cytosol] | several | - | WP_013031513.1 | -
Nickle (Ni+2) transport out via proton antiport (periplasm) | Nickel [cytosol] + H+ [periplasm] -> H+ [cytosol] + Nickel [periplasm] | several | - | WP_013034639.1 or WP_086009273.1 | -
Nickel (+2) transport in via permease (no H+) | Nickel [periplasm] -> Nickel [cytosol] | several | - | - | -
Zinc (Zn+2) transport out via proton antiport (periplasm) | Zinc [cytosol] + H+ [periplasm] -> H+ [cytosol] + Zinc [periplasm] | several | - | WP_013034639.1 or WP_086009273.1 | -
Zinc transport in via permease (no H+) | Zinc [periplasm] -> Zinc [cytosol] | several | - | WP_013031513.1 | -
Zinc (Zn+2) transport via ABC system (periplasm) | ATP [cytosol] + H2O [cytosol] + Zinc [periplasm] -> ADP [cytosol] + H+ [cytosol] + Phosphate [cytosol] + Zinc [cytosol] | several | 3.6.3.5 | WP_013033227.1 and WP_013033228.1 and WP_013033229.1 | -

Genes: WP_013032723.1, WP_013033644.1, WP_013034639.1, WP_086009273.1, WP_013031513.1, WP_013031520.1, WP_013034596.1, WP_041355923.1, WP_013034686.1, WP_013034757.1, WP_013031159.1, WP_013031161.1, WP_013034461.1, WP_013032439.1, WP_013033773.1, WP_013032927.1, WP_013033740.1, WP_013032922.1, WP_013034359.1, WP_013034650.1, WP_013033239.1, WP_013033240.1, WP_013033241.1, WP_013033242.1, WP_013033227.1, WP_013033228.1, WP_013033229.1

Subsystem: Inorganic Ion Transport and Metabolism